(R)-pantothenate biosynthesis in Piedraia hortae CBS 480.64

Class: Cofactor biosynthesis. Proteins placed by automatic annotation (unreviewed entries).

Sub-pathway: (R)-pantoate from 3-methyl-2-oxobutanoate
Step 1 of 2: 3-methyl-2-oxobutanoate hydroxymethyltransferase (EC 2.1.2.11). Genes: K470DRAFT_265866 (A0A6A7BTY5)
  (6R)-5,10-methylene-5,6,7,8-tetrahydrofolate + 3-methyl-2-oxobutanoate + H2O = 2-dehydropantoate + (6S)-5,6,7,8-tetrahydrofolate [RHEA:11824]
